# Fluorobenzoate degradation - Stieleria magnilauensis
KEGG pathway smae00364
Organism: Stieleria magnilauensis (Prokaryotes > Bacteria > Planctomycetota > Stieleria)
Derived from the reference map by orthology, which does not show that the pathway is active here.
Only part of this genome's gene assignments is listed here.
Class: Metabolism > Xenobiotics biodegradation and metabolism

[Reactions]
* 3-Fluoro-cis,cis-muconate <=> 4-Fluoromuconolactone (R08116, EC 5.5.1.1). Catalysed by muconate cycloisomerase: catB (TBK1r_51900).
